Organism: Zavarzinia compransoris. Proteins placed by automatic annotation (unreviewed entries).

Sub-pathway: protein N(6)-(lipoyl)lysine from octanoyl-[acyl-carrier-protein]
Step 1 of 2: lipoyl(octanoyl) transferase (EC 2.3.1.181). Genes: lipB (DKG75_20985, A0A317DTJ7)
  octanoyl-[ACP] + L-lysyl-[protein] = N(6)-octanoyl-L-lysyl-[protein] + holo-[ACP] + H(+) [RHEA:17665]
Step 2 of 2: lipoyl synthase (EC 2.8.1.8). Genes: lipA (DKG75_04225, A0A317EBZ3)
  [[Fe-S] cluster scaffold protein carrying a second [4Fe-4S](2+) cluster] + N(6)-octanoyl-L-lysyl-[protein] + 2 oxidized [2Fe-2S]-[ferredoxin] + 2 S-adenosyl-L-methionine + 4 H(+) = [[Fe-S] cluster scaffold protein] + N(6)-[(R)-dihydrolipoyl]-L-lysyl-[protein] + 4 Fe(3+) + 2 hydrogen sulfide + 2 5'-deoxyadenosine + 2 L-methionine + 2 reduced [2Fe-2S]-[ferredoxin] [RHEA:16585]

Pathway: protein lipoylation via endogenous pathway (protein modification) in Zavarzinia compransoris.
